# RNA polymerase - Phormidium sp. PBR-2020
KEGG pathway phor03020
Organism: Phormidium sp. PBR-2020 (Prokaryotes > Bacteria > Cyanobacteriota > Phormidium)
The steps and any description are KEGG's general ones. This genome's genes are matched to them by orthology.
Class: Genetic Information Processing > Transcription

Genes
* rpoB (JWS08_11825): DNA-directed RNA polymerase subunit beta [K03043; EC 2.7.7.6]
* JWS08_11830: DNA-directed RNA polymerase subunit gamma [K03046; EC 2.7.7.6]
* JWS08_11835: DNA-directed RNA polymerase subunit beta' [K03046; EC 2.7.7.6]
* JWS08_06835: DNA-directed RNA polymerase subunit alpha [K03040; EC 2.7.7.6]
* JWS08_12130: DNA-directed RNA polymerase subunit omega [K03060; EC 2.7.7.6]
